L-methionine salvage cycle I (bacteria and plants)

Organism: Phaseolus vulgaris
Source: CommonbeanCyc enzyme list, placed on PMN pathways by enzyme name (computationally predicted pathway/genome database)

Reactions in order:
[S-adenosyl-L-methionine biosynthesis]
1. ATP + L-methionine + H2O => S-adenosyl-L-methionine + phosphate + diphosphate (EC 2.5.1.6; S-ADENMETSYN-RXN)
   enzyme: methionine adenosyltransferase, encoded by Phvul.003G120201, Phvul.003G120300, Phvul.007G148100, Phvul.007G210700, Phvul.001G216600, Phvul.001G222800, Phvul.001G179500, Phvul.001G216700, Phvul.003G120000, Phvul.007G148000
[spermidine biosynthesis I]
2. S-adenosyl-L-methionine + H+ => S-adenosyl 3-(methylsulfanyl)propylamine + CO2 (EC 4.1.1.50; SAMDECARB-RXN)
   enzyme: S-adenosylmethionine decarboxylase, encoded by Phvul.008G022100, Phvul.003G044200, Phvul.003G097900, Phvul.006G157800
3. putrescine + S-adenosyl 3-(methylsulfanyl)propylamine => H+ + spermidine + S-methyl-5'-thioadenosine (EC 2.5.1.16; SPERMIDINESYN-RXN)
   enzyme: spermidine synthase, encoded by Phvul.003G052600, Phvul.002G072200, Phvul.003G199000
[S-methyl-5'-thioadenosine degradation I]
4. S-methyl-5'-thioadenosine + H2O => 5-(methylsulfanyl)-D-ribose + adenine (EC 3.2.2.9, 3.2.2.16; METHYLTHIOADENOSINE-NUCLEOSIDASE-RXN)
   enzyme: 5'-methylthioadenosine nucleosidase, encoded by Phvul.009G000700, Phvul.009G000600
5. ATP + 5-(methylsulfanyl)-D-ribose => H+ + ADP + S-methyl-5-thio-α-D-ribose 1-phosphate (EC 2.7.1.100; 5-METHYLTHIORIBOSE-KINASE-RXN)
   enzyme: MTR kinase, encoded by Phvul.007G040800, Phvul.007G040700

Genes (21): Phvul.003G120201, Phvul.003G120300, Phvul.007G148100, Phvul.007G210700, Phvul.001G216600, Phvul.001G222800, Phvul.001G179500, Phvul.001G216700, Phvul.003G120000, Phvul.007G148000, Phvul.008G022100, Phvul.003G044200, Phvul.003G097900, Phvul.006G157800, Phvul.003G052600, Phvul.002G072200, Phvul.003G199000, Phvul.009G000700, Phvul.009G000600, Phvul.007G040800, Phvul.007G040700

Identifier: PWY-7528
Synonyms: 5'-methylthioadenosine cycle; MTA cycle; Yang cycle
Pathway class: L-methionine Salvage
Sub-pathways: S-methyl-5'-thioadenosine degradation I; spermidine biosynthesis I; S-adenosyl-L-methionine biosynthesis
Evidence in the reference record: computational

Summary (from the reference record of this pathway):
The biosynthesis of several important metabolites involves the consumption of L-methionine through the utilization of S-adenosyl-L-methionine (SAM), in a reaction that releases S-methyl-5'-thioadenosine (MTA). These metabilites include polyamines (see spermine biosynthesis, spermidine biosynthesis I and aminopropylcadaverine biosynthesis), ethene (see ethylene biosynthesis I (plants)), and bacterial auto-inducers (see autoinducer AI-1 biosynthesis). S-methyl-5'-thioadenosine is a strong inhibitor of polyamine biosynthesis and transmethylation reactions, and its concentration is tightly regulated through the methionine salvage cycle, where MTA is recycled through a series of reactions back to L-methionine. The methionine salvage pathway, also called the Yang cycle, is present with some variations in all types of organisms [PMID 19946895] (Escherichia coli is a notorious exception). It has been partially characterized from a number of organisms, including bacteria [PMID 8227039, 7852397, 8694776, 9880484, 11371200], plants, yeast [PMID 3906034], protozoal parasites [PMID 8585735, 11443076] and rat [PMID 7007366, 7068632, 7852397]. The pathway was best studied in the Gram-negative bacterium Klebsiella pneumoniae. While most of the pathway is conserved among all organisms, several variants exist that differ in the initial steps of the pathway, between S-methyl-5'-thioadenosine (MTA) and 5-(methylthio)ribulose 1-phosphate (MTRP). These variants, describing bacteria and plants, higher eukaryotes, and protozoa, are described by several pathways under S-methyl-5'-thioadenosine Degradation. This metabolic differences in the early steps of the methionine salvage pathway are being exploited for developing new drugs targeted against pathogenic microorganisms [PMID 2854458, 2153115, 1929327]. Several variants of the methionine salvage cycle are available in MetaCyc. The pathway shown here operates in bacteria and plants and includes polyamine biosynthesis. About This Pathway The pathway shown here depicts the formation of MTA by the production of the polyamine spermidine, although MTA is also formed during the biosynthesis of other polyamines. Unlike in higher eukaryotes, where the recycling of MTA to methionine starts with phosphorolytic cleavage by EC 2.4.2.28, S-methyl-5′-thioadenosine phosphorylase to yield S-(methyl-5-thio-α-D-ribose 1-phosphate, in most bacteria and plants this conversion is achieved by the action of two enzymes - EC 3.2.2.16, methylthioadenosine nucleosidase and EC 2.7.1.100, S-methyl-5-thioribose kinase, via the intermediate S-methyl-5-thio-D-ribose [PMID 8694776, 10574451] (see S-methyl-5'-thioadenosine degradation I). Once S-(methyl-5-thio-α-D-ribose 1-phosphate is formed, it is recycled back to L-methionine in 6 steps, comprising an isomerase, a dehydratase, an enolase, a phosphatase, an oxygenase, and a transaminase. The last enzyme, a glutamine-dependent transaminase, produces the byproduct 2-oxoglutaramate, which is believed to be toxic. Thus an additional enzyme, an ω-amidase that converts the latter to 2-oxoglutarate, is also considered a part of the pathway [PMID 24837359]. A few notes of interest about the enzymes of this pathway At least in some strains, such as Bacillus subtilis, EC 5.3.2.5, 2,3-diketo-5-methylthiopentyl-1-phosphate enolase, is a one of the few members of the RubisCO protein family [PMID 17352497]. The reaction catalyzed by EC 1.13.11.54, acireductone dioxygenase [iron(II)-requiring], can occur non-enzymatically in the presence of air. It is yet unknown whether the non-enzymatic reaction occurs in vivo [PMID 7852397]. If the enzyme that usually catalyzes this reaction binds a Ni2+ instead of Fe2+, it catalyzes a different reaction (EC 1.13.11.53, acireductone dioxygenase (Ni2+-requiring)), forming a shunt of the methionine salvage pathway (see 3-methylthiopropanoate biosynthesis) [PMID 7852397, 9880484, 11371200]. While the purpose of this shunt is yet unknown, it has been suggested that it may provide a mechanism for regulating L-methionine levels in vivo [PMID 11371200]. In some organisms, such as Klebsiella oxytoca, the reactions catalyzed by EC 5.3.2.5, 2,3-diketo-5-methylthiopentyl-1-phosphate enolase (MtnW) and EC 3.1.3.87, 2-hydroxy-3-keto-5-methylthiopentenyl-1-phosphate phosphatase (MtnX) are catalyzed by a single enzyme, EC 3.1.3.77, acireductone synthase (MtnC).
